Riboflavin biosynthesis in Psychroflexus sediminis

Class: Cofactor biosynthesis. Proteins placed by automatic annotation (unreviewed entries).

Sub-pathway: 2-hydroxy-3-oxobutyl phosphate from D-ribulose 5-phosphate
Step 1 of 1: 3,4-dihydroxy-2-butanone-4-phosphate synthase (EC 4.1.99.12). Genes: ribB (SAMN04488027_11623, A0A1G7Z0I4)
  D-ribulose 5-phosphate = (2S)-2-hydroxy-3-oxobutyl phosphate + formate + H(+) [RHEA:18457]

Sub-pathway: 5-amino-6-(D-ribitylamino)uracil from GTP
Step 2 of 4: diaminohydroxyphosphoribosylaminopyrimidine deaminase (EC 3.5.4.26); 5-amino-6-(5-phosphoribosylamino)uracil reductase (EC 1.1.1.193). Genes: SAMN04488027_10479 (A0A1G7VQY1)
  2,5-diamino-6-hydroxy-4-(5-phosphoribosylamino)-pyrimidine + H2O + H(+) = 5-amino-6-(5-phospho-D-ribosylamino)uracil + NH4(+) [RHEA:21868]
  5-amino-6-(5-phospho-D-ribitylamino)uracil + NADP(+) = 5-amino-6-(5-phospho-D-ribosylamino)uracil + NADPH + H(+) [RHEA:17845]

Sub-pathway: riboflavin from 2-hydroxy-3-oxobutyl phosphate and 5-amino-6-(D-ribitylamino)uracil
Step 1 of 2: 6,7-dimethyl-8-ribityllumazine synthase (EC 2.5.1.78). Genes: ribH (SAMN04488027_10898, A0A1G7XGV2)
  (2S)-2-hydroxy-3-oxobutyl phosphate + 5-amino-6-(D-ribitylamino)uracil = 6,7-dimethyl-8-(1-D-ribityl)lumazine + phosphate + 2 H2O + H(+) [RHEA:26152]
